Organism: Marchantia polymorpha
Source: MapMan bin assignment (MapMan store resource 538)

NCRP (non-cysteine-rich-peptide) category (17):
mapoly0057s0079, mapoly0307s0001, mapoly0307s0003, mapoly0020s0057, mapoly0535s0001, mapoly0020s0056, mapoly0011s0213, mapoly0307s0002, mapoly0158s0002, mapoly0067s0095, mapoly0151s0015, mapoly0030s0109, mapoly0084s0052, mapoly0156s0019, mapoly0218s0010, mapoly2680s0001, mapoly0594s0001

CRP (cysteine-rich-peptide) category (28):
mapoly0002s0166, mapoly0002s0248, mapoly0006s0229, mapoly0020s0157, mapoly0040s0047, mapoly0048s0085, mapoly0048s0086, mapoly0048s0087, mapoly0048s0110, mapoly0066s0046, mapoly0069s0003, mapoly0070s0019, mapoly0076s0067, mapoly0090s0020, mapoly0093s0062, mapoly0093s0063, mapoly0117s0036, mapoly0117s0037, mapoly0117s0038, mapoly0117s0039, mapoly0117s0040, mapoly0117s0041, mapoly0117s0042, mapoly0117s0043, mapoly0117s0044,
mapoly0139s0014, mapoly0140s0018, mapoly0869s0001

MapMan bin: Phytohormone action > signalling peptides
Identifier: 11.10
Parent bin: Phytohormone action
Child terms with annotated genes: Phytohormone action > signalling peptides > NCRP (non-cysteine-rich-peptide) category (17); Phytohormone action > signalling peptides > CRP (cysteine-rich-peptide) category (28)
